Organism: Glycine max
Source: MapMan bin assignment (MapMan store resource 533)

HAT histone acetyltransferase module (17):
LOC100811839, LOC100803232, LOC100812435, glyma.09g211900, LOC100779424, LOC100775655, LOC100526864, LOC100811887, LOC100801531, LOC100813942, LOC100793513, LOC100805358, LOC100815514, LOC100817881, LOC100784211, LOC100807100, LOC100791610

DUB histone deubiquitinating module (8):
- LOC100500039 (transcription and mRNA export factor ENY2)
- LOC100527713 (uncharacterized LOC100527713)
- LOC100789632 (ubiquitin C-terminal hydrolase 22)
- LOC100796312 (ubiquitin C-terminal hydrolase 22)
- LOC100798460 (ataxin-7-like protein 3-like)
- LOC100802564 (ataxin-7-like protein 3-like)
- LOC100806347 (ubiquitin C-terminal hydrolase 22)
- LOC100819341 (ubiquitin C-terminal hydrolase 22)

SPT recruitment module (17):
LOC100780733, LOC100783866, LOC100786463, LOC100789657, LOC100796504, LOC100799736, LOC100800422, LOC100803746, LOC100809982, LOC100810002, LOC100810803, LOC100811524, LOC100814582, LOC100816491, LOC100817344, LOC100819343, LOC100819389

Component CHR5 (2):
LOC100808039 LOC100792398

MapMan bin: RNA biosynthesis > RNA polymerase II-dependent transcription > transcription co-activation > SAGA complex
Identifier: 15.3.4.3
Parent bin: RNA biosynthesis > RNA polymerase II-dependent transcription > transcription co-activation
Child terms with annotated genes: RNA biosynthesis > RNA polymerase II-dependent transcription > transcription co-activation > SAGA complex > HAT histone acetyltransferase module (17); RNA biosynthesis > RNA polymerase II-dependent transcription > transcription co-activation > SAGA complex > DUB histone deubiquitinating module (8); RNA biosynthesis > RNA polymerase II-dependent transcription > transcription co-activation > SAGA complex > SPT recruitment module (17); RNA biosynthesis > RNA polymerase II-dependent transcription > transcription co-activation > SAGA complex > component CHR5 (2)
